EMBL GEMs Bathymodiolus azoricus thioautotrophic gill symbiont BazSymA: Glycine, serine and threonine metabolism
Organism: Bathymodiolus azoricus thioautotrophic gill symbiont BazSymA
3 reactions and 2 genes.
The model file names no subsystems; reactions are grouped by the subsystem or pathway that their identifiers have in BiGG, VMH, KEGG or MetaCyc, so a group may be only a fragment of its pathway.

- Glycine + H+ + Lipoylprotein → CO2 + S Aminomethyldihydrolipoylprotein in the cytosol. Glycine-cleavage complex (EC 1.4.4.2), encoded by WP_090715827.1.
- NAD+ + Dihydrolipoyl carrier protein LarG → H+ + NADH + Lipoyl carrier protein LarG in the cytosol. Dihydrolipoamide dehydrogenase, no gene assigned.
- L-Serine → H+ + Pyruvate + Ammonia in the cytosol. SER AL (EC 4.3.1.19), encoded by WP_090714349.1.

Genes: WP_090715827.1, WP_090714349.1